Organism: Mangrovibacter phragmitis. Proteins placed by automatic annotation (unreviewed entries).

Sub-pathway: (S)-malate from isocitrate
Step 2 of 2: malate synthase (EC 2.3.3.9). Genes: A9B99_21270 (A0A1B7L5M2)
  glyoxylate + acetyl-CoA + H2O = (S)-malate + CoA + H(+) [RHEA:18181]

Pathway: glyoxylate cycle (carbohydrate metabolism) in Mangrovibacter phragmitis.
